Organism: Pandoraea anhela. Proteins placed by automatic annotation (unreviewed entries).

Sub-pathway: succinate from succinyl-CoA (ligase route)
Step 1 of 1: succinate--CoA ligase (ADP-forming) (EC 6.2.1.5); succinate--CoA ligase (GDP-forming) (EC 6.2.1.4). Genes: sucC (PAN31108_04045, A0A5E4XRN7), sucD (PAN31108_04044, A0A5E4XRU1)
  succinate + ATP + CoA = succinyl-CoA + ADP + phosphate [RHEA:17661]
  GTP + succinate + CoA = succinyl-CoA + GDP + phosphate [RHEA:22120]

Sub-pathway: fumarate from succinate (eukaryal route)
Step 1 of 1: succinate dehydrogenase (EC 1.3.5.1). Genes: sdhA (PAN31108_01600, A0A5E4TTY3)
  a quinone + succinate = fumarate + a quinol [RHEA:40523]

Sub-pathway: (S)-malate from fumarate
Step 1 of 1: fumarate hydratase (EC 4.2.1.2). Genes: fumC (PAN31108_04415, A0A5E4YBZ9)
  (S)-malate = fumarate + H2O [RHEA:12460]

Sub-pathway: oxaloacetate from (S)-malate (quinone route)
Step 1 of 1: malate dehydrogenase (quinone) (EC 1.1.5.4). Genes: mqo (PAN31108_00046, A0A5E4RAH9)
  (S)-malate + a quinone = a quinol + oxaloacetate [RHEA:46012]

Sub-pathway: isocitrate from oxaloacetate
Step 1 of 2: citrate synthase (unknown stereospecificity) (EC 2.3.3.16); citrate (Si)-synthase (EC 2.3.3.1). Genes: aarA (PAN31108_01597, A0A5E4TRY0)
  oxaloacetate + acetyl-CoA + H2O = citrate + CoA + H(+) [RHEA:16845]
Step 1 of 2: citrate synthase (unknown stereospecificity) (EC 2.3.3.16); citrate (Si)-synthase (EC 2.3.3.1); 2-methylcitrate synthase (EC 2.3.3.5). Genes: PAN31108_03279 (A0A5E4WHB6)
  oxaloacetate + acetyl-CoA + H2O = citrate + CoA + H(+) [RHEA:16845]
  propanoyl-CoA + oxaloacetate + H2O = (2S,3S)-2-methylcitrate + CoA + H(+) [RHEA:23780]
Step 2 of 2: aconitate hydratase (EC 4.2.1.3). Genes: PAN31108_04234 (A0A5E4Y1X6)
  citrate = D-threo-isocitrate [RHEA:10336]
Step 2 of 2: aconitate hydratase (EC 4.2.1.3); 2-methylisocitrate dehydratase (EC 4.2.1.99). Genes: acnA (PAN31108_01606, A0A5E4TS94), PAN31108_03377 (A0A5E4WP35)
  citrate = D-threo-isocitrate [RHEA:10336]
  (2S,3R)-3-hydroxybutane-1,2,3-tricarboxylate = 2-methyl-cis-aconitate + H2O [RHEA:17941]

Not placed at a step:
Other members. Genes: PAN31108_01601 (A0A5E4TRZ8), PAN31108_05001 (A0A5E4Z5A2)

Pathway: tricarboxylic acid cycle (carbohydrate metabolism) in Pandoraea anhela.
